9685 (GEMsforTrophicLevels): Fatty acid elongation (odd-chain)
Organism: Felis catus
12 reactions and 13 genes.

- H+ + heptadecanoyl-CoA + malonyl-CoA → 3-oxononadecanoyl-CoA + CO2 + CoA in the cytosol. Very-Long-Chain 3-Oxoacyl Coenzyme A Synthase (EC 2.3.1.199), encoded by ENSFCAG00000000586 or ENSFCAG00000015113 or ENSFCAG00000030739 or ENSFCAG00000037848 or ENSFCAG00000039104. PMID 10479480.
- 3-oxononadecanoyl-CoA + H+ + NADPH → 3-hydroxynonadecanoyl-CoA + NADP+ in the cytosol. Very-Long-Chain 3-Oxoacyl Coenzyme A Reductase (EC 1.1.1.330), encoded by ENSFCAG00000022122. PMID 10479480.
- 3-hydroxynonadecanoyl-CoA → (2E)-nonadecenoyl-CoA + H2O in the cytosol. Very-Long-Chain (3R)-3-Hydroxyacyl Coenzyme A Dehydratase (EC 4.2.1.134), encoded by ENSFCAG00000007190 or ENSFCAG00000008691 or ENSFCAG00000014221 or ENSFCAG00000031990 or ENSFCAG00000040650. PMID 10479480.
- (2E)-nonadecenoyl-CoA + H+ + NADPH → NADP+ + nonadecanoyl-CoA in the cytosol. Very-Long-Chain Enoyl Coenzyme A Reductase (EC 1.3.1.93), encoded by ENSFCAG00000031818 or ENSFCAG00000032565. PMID 10479480.
- H+ + malonyl-CoA + nonadecanoyl-CoA → 3-oxoheneicosanoyl-CoA + CO2 + CoA in the cytosol. Very-Long-Chain 3-Oxoacyl Coenzyme A Synthase (EC 2.3.1.199), encoded by ENSFCAG00000000586 or ENSFCAG00000015113 or ENSFCAG00000030739 or ENSFCAG00000037848 or ENSFCAG00000039104. PMID 10479480.
- 3-oxoheneicosanoyl-CoA + H+ + NADPH → 3-hydroxyheneicosanoyl-CoA + NADP+ in the cytosol. Very-Long-Chain 3-Oxoacyl Coenzyme A Reductase (EC 1.1.1.330), encoded by ENSFCAG00000022122. PMID 10479480.
- 3-hydroxyheneicosanoyl-CoA → (2E)-heneicosenoyl-CoA + H2O in the cytosol. Very-Long-Chain (3R)-3-Hydroxyacyl Coenzyme A Dehydratase (EC 4.2.1.134), encoded by ENSFCAG00000007190 or ENSFCAG00000008691 or ENSFCAG00000014221 or ENSFCAG00000031990 or ENSFCAG00000040650. PMID 10479480.
- (2E)-heneicosenoyl-CoA + H+ + NADPH → heneicosanoyl-CoA + NADP+ in the cytosol. Very-Long-Chain Enoyl Coenzyme A Reductase (EC 1.3.1.93), encoded by ENSFCAG00000031818 or ENSFCAG00000032565. PMID 10479480.
- H+ + heneicosanoyl-CoA + malonyl-CoA → 3-oxotricosanoyl-CoA + CO2 + CoA in the cytosol. Very-Long-Chain 3-Oxoacyl Coenzyme A Synthase (EC 2.3.1.199), encoded by ENSFCAG00000000586 or ENSFCAG00000015113 or ENSFCAG00000030739 or ENSFCAG00000037848 or ENSFCAG00000039104. PMID 10479480.
- 3-oxotricosanoyl-CoA + H+ + NADPH → 3-hydroxytricosanoyl-CoA + NADP+ in the cytosol. Very-Long-Chain 3-Oxoacyl Coenzyme A Reductase (EC 1.1.1.330), encoded by ENSFCAG00000022122. PMID 10479480.
- 3-hydroxytricosanoyl-CoA → (2E)-tricosenoyl-CoA + H2O in the cytosol. Very-Long-Chain (3R)-3-Hydroxyacyl Coenzyme A Dehydratase (EC 4.2.1.134), encoded by ENSFCAG00000007190 or ENSFCAG00000008691 or ENSFCAG00000014221 or ENSFCAG00000031990 or ENSFCAG00000040650. PMID 10479480.
- (2E)-tricosenoyl-CoA + H+ + NADPH → NADP+ + tricosanoyl-CoA in the cytosol. Very-Long-Chain Enoyl Coenzyme A Reductase (EC 1.3.1.93), encoded by ENSFCAG00000032565. PMID 10479480.